L-alanine degradation via transaminase pathway in Labrus bergylta

Class: Amino-acid degradation. Proteins placed by automatic annotation (unreviewed entries).

Sub-pathway: pyruvate from L-alanine
Step 1 of 1: alanine transaminase (EC 2.6.1.2). Genes: ENSLBEG00000004357.1 (A0A3Q3EED0), ENSLBEG00000017165.1 (A0A3Q3FRD3), ENSLBEG00000016663.1 (A0A3Q3FRX0), ENSLBEG00000025955.1 (A0A3Q3GLB6), GPT (A0A3Q3MMQ2)
  L-alanine + 2-oxoglutarate = pyruvate + L-glutamate [RHEA:19453]
